Aeromonas_bestiarum_S24_bc24_testmultiplegenomes (TheMEMOLab/SalmonMicrobialGenomeAtlas_SMGA): Transport, extracellular (part 1 of 2)
Organism: Aeromonas bestiarum
136 reactions and 206 genes.

1. 2-Hydroxyphenylacetate transport in via proton symport reversible (2HYOXPLACt2r)
   2-Hydroxyphenylacetate [extracellular space] + proton [extracellular space] <=> 2-Hydroxyphenylacetate [cytosol] + proton [cytosol]

2. Acetaldehyde Reversible Transport (ACALDt)
   Acetaldehyde [extracellular space] <=> Acetaldehyde [cytosol]

3. N-Acetyl-D-glucosamine transport via PEP:Pyr PTS (ACGApts)
   N-acetyl-D-glucosamine [extracellular space] + Phosphoenolpyruvate [cytosol] => N-acetyl-D-glucosamine 6-phosphate(2-) [cytosol] + Pyruvate [cytosol]
   Genes: Aeromonas_bestiarum_S24_bc24__testmultiplegenomes.RAST.CDS.1955

4. Acetate Reversible Transport via Proton Symport (ACt2r)
   Acetate [extracellular space] + proton [extracellular space] <=> Acetate [cytosol] + proton [cytosol]
   Genes: Aeromonas_bestiarum_S24_bc24__testmultiplegenomes.RAST.CDS.3075

5. adenine transport in via proton symport, reversible (ADEt2r)
   Adenine [extracellular space] + proton [extracellular space] <=> Adenine [cytosol] + proton [cytosol]
   Genes: Aeromonas_bestiarum_S24_bc24__testmultiplegenomes.RAST.CDS.4235

6. Adenosylcobalamin transport via ABC system (ADOCBLabc)
   Adenosylcobalamin [extracellular space] + ATP [cytosol] + Water [cytosol] => Adenosylcobalamin [cytosol] + ADP [cytosol] + proton [cytosol] + hydrogenphosphate [cytosol]
   Genes: Aeromonas_bestiarum_S24_bc24__testmultiplegenomes.RAST.CDS.2319 or Aeromonas_bestiarum_S24_bc24__testmultiplegenomes.RAST.CDS.3330 or Aeromonas_bestiarum_S24_bc24__testmultiplegenomes.RAST.CDS.2320

7. D-alanyl-D-alanine (DalaDala) transport via ABC system (ALAALAabc)
   D-Alanyl-D-alanine [extracellular space] + ATP [cytosol] + Water [cytosol] => ADP [cytosol] + D-Alanyl-D-alanine [cytosol] + proton [cytosol] + hydrogenphosphate [cytosol]
   Genes: Aeromonas_bestiarum_S24_bc24__testmultiplegenomes.RAST.CDS.1681 or Aeromonas_bestiarum_S24_bc24__testmultiplegenomes.RAST.CDS.1678

8. L-alanine transport in via proton symport (ALAt2)
   L-alanine [extracellular space] + proton [extracellular space] => L-alanine [cytosol] + proton [cytosol]
   Genes: Aeromonas_bestiarum_S24_bc24__testmultiplegenomes.RAST.CDS.1851

9. Alanine-Sodium symporter (ALAt4r)
   L-alanine [extracellular space] + Sodium [extracellular space] <=> L-alanine [cytosol] + Sodium [cytosol]
   Genes: Aeromonas_bestiarum_S24_bc24__testmultiplegenomes.RAST.CDS.1851

10. arbutin transport via PEP:Pyr PTS (ARBTpts)
   Arbutin [extracellular space] + Phosphoenolpyruvate [cytosol] => Arbutin 6-phosphate [cytosol] + Pyruvate [cytosol]
   Genes: Aeromonas_bestiarum_S24_bc24__testmultiplegenomes.RAST.CDS.1955

11. L-arabinose transport via ABC system (ARBabc), EC 3.6.3.17
   L-arabinose [extracellular space] + ATP [cytosol] + Water [cytosol] => ADP [cytosol] + L-arabinose [cytosol] + proton [cytosol] + hydrogenphosphate [cytosol]
   Genes: Aeromonas_bestiarum_S24_bc24__testmultiplegenomes.RAST.CDS.2604 or Aeromonas_bestiarum_S24_bc24__testmultiplegenomes.RAST.CDS.2605 or Aeromonas_bestiarum_S24_bc24__testmultiplegenomes.RAST.CDS.2606

12. L-arginine transport via ABC system (ARGabc), EC 3.6.3.21
   L-arginine [extracellular space] + ATP [cytosol] + Water [cytosol] => ADP [cytosol] + L-arginine [cytosol] + proton [cytosol] + hydrogenphosphate [cytosol]
   Genes: Aeromonas_bestiarum_S24_bc24__testmultiplegenomes.RAST.CDS.4537 or Aeromonas_bestiarum_S24_bc24__testmultiplegenomes.RAST.CDS.4539 or Aeromonas_bestiarum_S24_bc24__testmultiplegenomes.RAST.CDS.4536 or Aeromonas_bestiarum_S24_bc24__testmultiplegenomes.RAST.CDS.3367 or Aeromonas_bestiarum_S24_bc24__testmultiplegenomes.RAST.CDS.4538

13. Y+Lat2 Utilized Transport (r1667)
   L-arginine [extracellular space] + Ornithine [cytosol] <=> L-arginine [cytosol] + Ornithine [extracellular space]
   Genes: Aeromonas_bestiarum_S24_bc24__testmultiplegenomes.RAST.CDS.137 or Aeromonas_bestiarum_S24_bc24__testmultiplegenomes.RAST.CDS.858 or Aeromonas_bestiarum_S24_bc24__testmultiplegenomes.RAST.CDS.2951 or Aeromonas_bestiarum_S24_bc24__testmultiplegenomes.RAST.CDS.2193 or Aeromonas_bestiarum_S24_bc24__testmultiplegenomes.RAST.CDS.3059 or Aeromonas_bestiarum_S24_bc24__testmultiplegenomes.RAST.CDS.2438

14. ornithine transport via ABC system (ORNabc), EC 3.6.3.21
   ATP [cytosol] + Water [cytosol] + Ornithine [extracellular space] => ADP [cytosol] + proton [cytosol] + Ornithine [cytosol] + hydrogenphosphate [cytosol]
   Genes: Aeromonas_bestiarum_S24_bc24__testmultiplegenomes.RAST.CDS.2600 or Aeromonas_bestiarum_S24_bc24__testmultiplegenomes.RAST.CDS.3367 or Aeromonas_bestiarum_S24_bc24__testmultiplegenomes.RAST.CDS.3366

15. L-asparate transport via proton symport (3 H) (ASPt2_3)
   L-aspartate [extracellular space] + 3 proton [extracellular space] => L-aspartate [cytosol] + 3 proton [cytosol]
   Genes: Aeromonas_bestiarum_S24_bc24__testmultiplegenomes.RAST.CDS.3590 or Aeromonas_bestiarum_S24_bc24__testmultiplegenomes.RAST.CDS.4329

16. Biotin Reversible Transport via Proton Symport (BTNt2)
   Biotin [extracellular space] + proton [extracellular space] <=> Biotin [cytosol] + proton [cytosol]

17. Calcium transport via proton antiport, irreversible (CAt4i)
   calcium(2+) [extracellular space] + proton [cytosol] => calcium(2+) [cytosol] + proton [extracellular space]
   Genes: Aeromonas_bestiarum_S24_bc24__testmultiplegenomes.RAST.CDS.3864 or Aeromonas_bestiarum_S24_bc24__testmultiplegenomes.RAST.CDS.318

18. Cob(1)alamin transport via ABC system (CBL1abc), EC 3.6.3.33
   ATP [cytosol] + Cob(I)alamin [extracellular space] + Water [cytosol] => ADP [cytosol] + Cob(I)alamin [cytosol] + proton [cytosol] + hydrogenphosphate [cytosol]
   Genes: Aeromonas_bestiarum_S24_bc24__testmultiplegenomes.RAST.CDS.552 or Aeromonas_bestiarum_S24_bc24__testmultiplegenomes.RAST.CDS.3330 or Aeromonas_bestiarum_S24_bc24__testmultiplegenomes.RAST.CDS.2319 or Aeromonas_bestiarum_S24_bc24__testmultiplegenomes.RAST.CDS.2320

19. cadmium transport out via ABC system (CD2abc1), EC 3.6.3.3, 3.6.3.46
   ATP [cytosol] + Cadmium [cytosol] + Water [cytosol] => ADP [cytosol] + Cadmium [extracellular space] + proton [cytosol] + hydrogenphosphate [cytosol]
   Genes: Aeromonas_bestiarum_S24_bc24__testmultiplegenomes.RAST.CDS.756 or Aeromonas_bestiarum_S24_bc24__testmultiplegenomes.RAST.CDS.4567

20. cadmium transport out via antiport, reversible (CD2t6r)
   Cadmium [cytosol] + proton [extracellular space] + potassium [extracellular space] <=> Cadmium [extracellular space] + proton [cytosol] + potassium [cytosol]
   Genes: Aeromonas_bestiarum_S24_bc24__testmultiplegenomes.RAST.CDS.4570

21. potassium transport via uniport reversible (facilitated diffusion) (Kt1r)
   potassium [extracellular space] <=> potassium [cytosol]

22. Zinc transport out via antiport (ZN2t4)
   proton [extracellular space] + potassium [extracellular space] + Zinc [cytosol] <=> proton [cytosol] + potassium [cytosol] + Zinc [extracellular space]
   Genes: Aeromonas_bestiarum_S24_bc24__testmultiplegenomes.RAST.CDS.4570

23. zinc transport via ABC system (ZNabc), EC 3.6.3.5
   ATP [cytosol] + Water [cytosol] + Zinc [extracellular space] => ADP [cytosol] + proton [cytosol] + hydrogenphosphate [cytosol] + Zinc [cytosol]
   Genes: Aeromonas_bestiarum_S24_bc24__testmultiplegenomes.RAST.CDS.1253 or Aeromonas_bestiarum_S24_bc24__testmultiplegenomes.RAST.CDS.1251 or Aeromonas_bestiarum_S24_bc24__testmultiplegenomes.RAST.CDS.1252

24. L-cysteinylglycine transport via ABC system (CGLYabc)
   ATP [cytosol] + L-cysteinylglycine [extracellular space] + Water [cytosol] => ADP [cytosol] + L-cysteinylglycine [cytosol] + proton [cytosol] + hydrogenphosphate [cytosol]
   Genes: Aeromonas_bestiarum_S24_bc24__testmultiplegenomes.RAST.CDS.1681 or Aeromonas_bestiarum_S24_bc24__testmultiplegenomes.RAST.CDS.1678

25. choline transport via proton symport, reversible (CHLt2r)
   Choline [extracellular space] + proton [extracellular space] <=> Choline [cytosol] + proton [cytosol]
   Genes: Aeromonas_bestiarum_S24_bc24__testmultiplegenomes.RAST.CDS.1262

26. Chitobiose transport via ABC system (CHTBSabc)
   ATP [cytosol] + N,N-diacetylchitobiose [extracellular space] + Water [cytosol] => ADP [cytosol] + N,N-diacetylchitobiose [cytosol] + proton [cytosol] + hydrogenphosphate [cytosol]
   Genes: Aeromonas_bestiarum_S24_bc24__testmultiplegenomes.RAST.CDS.1899 or Aeromonas_bestiarum_S24_bc24__testmultiplegenomes.RAST.CDS.1904 or (Aeromonas_bestiarum_S24_bc24__testmultiplegenomes.RAST.CDS.1903 or Aeromonas_bestiarum_S24_bc24__testmultiplegenomes.RAST.CDS.1902) or Aeromonas_bestiarum_S24_bc24__testmultiplegenomes.RAST.CDS.1900 or Aeromonas_bestiarum_S24_bc24__testmultiplegenomes.RAST.CDS.1901

27. citrate transport in via proton symport (CITt2)
   Citrate [extracellular space] + proton [extracellular space] => Citrate [cytosol] + proton [cytosol]
   Genes: Aeromonas_bestiarum_S24_bc24__testmultiplegenomes.RAST.CDS.3899

28. Chloride/proton antiport (CLt4r)
   2 Chloride [extracellular space] + proton [cytosol] <=> 2 Chloride [cytosol] + proton [extracellular space]
   Genes: Aeromonas_bestiarum_S24_bc24__testmultiplegenomes.RAST.CDS.1454

29. CO2 Transporter via Diffusion (CO2t)
   Carbon dioxide [extracellular space] <=> Carbon dioxide [cytosol]

30. cobalt transport in/out via permease (no H+) (COBALTt5)
   Co2+ [cytosol] <=> Co2+ [extracellular space]
   Genes: Aeromonas_bestiarum_S24_bc24__testmultiplegenomes.RAST.CDS.146 or Aeromonas_bestiarum_S24_bc24__testmultiplegenomes.RAST.CDS.3128

31. D-Alanine Transport via Proton Symport (DALAt2r)
   D-alanine [extracellular space] + proton [extracellular space] <=> D-alanine [cytosol] + proton [cytosol]
   Genes: Aeromonas_bestiarum_S24_bc24__testmultiplegenomes.RAST.CDS.1851

32. deoxycytidine transport in via proton symport reversible (DCYTt2r)
   Deoxycytidine [extracellular space] + proton [extracellular space] <=> Deoxycytidine [cytosol] + proton [cytosol]
   Genes: Aeromonas_bestiarum_S24_bc24__testmultiplegenomes.RAST.CDS.1287 or Aeromonas_bestiarum_S24_bc24__testmultiplegenomes.RAST.CDS.4550 or Aeromonas_bestiarum_S24_bc24__testmultiplegenomes.RAST.CDS.152 or Aeromonas_bestiarum_S24_bc24__testmultiplegenomes.RAST.CDS.151 or Aeromonas_bestiarum_S24_bc24__testmultiplegenomes.RAST.CDS.2064

33. D-Lactate Transport via Proton Symport (D_LACt2)
   proton [extracellular space] + D-lactate [extracellular space] <=> proton [cytosol] + D-lactate [cytosol]

34. ethanol reversible transport via proton symport (ETOHt2r)
   Ethanol [extracellular space] + proton [extracellular space] <=> Ethanol [cytosol] + proton [cytosol]

35. Fucose 1-phosphate transport via phosphate antiport (F1PPt)
   L-Fucose 1-phosphate [extracellular space] + 2 hydrogenphosphate [cytosol] <=> L-Fucose 1-phosphate [cytosol] + 2 hydrogenphosphate [extracellular space]
   Genes: Aeromonas_bestiarum_S24_bc24__testmultiplegenomes.RAST.CDS.3685

36. Transport of Iron (Fe2+) (FE2t)
   Fe2+ [extracellular space] => Fe2+ [cytosol]
   Genes: Aeromonas_bestiarum_S24_bc24__testmultiplegenomes.RAST.CDS.2311

37. Ferrichrome transport via ABC module (FECRMabc)
   ATP [cytosol] + Ferrichrome [extracellular space] + Water [cytosol] => ADP [cytosol] + Ferrichrome [cytosol] + proton [cytosol] + hydrogenphosphate [cytosol]
   Genes: Aeromonas_bestiarum_S24_bc24__testmultiplegenomes.RAST.CDS.625 and Aeromonas_bestiarum_S24_bc24__testmultiplegenomes.RAST.CDS.624 and Aeromonas_bestiarum_S24_bc24__testmultiplegenomes.RAST.CDS.623

38. formate transport in via proton symport (FORt2r)
   Formate [extracellular space] + proton [extracellular space] <=> Formate [cytosol] + proton [cytosol]
   Genes: Aeromonas_bestiarum_S24_bc24__testmultiplegenomes.RAST.CDS.2637

39. D-fructose transport via PEP:Pyr PTS (FRUpts)
   D-Fructose [extracellular space] + Phosphoenolpyruvate [cytosol] => D-Fructose 1-phosphate [cytosol] + Pyruvate [cytosol]
   Genes: (Aeromonas_bestiarum_S24_bc24__testmultiplegenomes.RAST.CDS.2787 or Aeromonas_bestiarum_S24_bc24__testmultiplegenomes.RAST.CDS.3670) or Aeromonas_bestiarum_S24_bc24__testmultiplegenomes.RAST.CDS.1955 or Aeromonas_bestiarum_S24_bc24__testmultiplegenomes.RAST.CDS.2787 or (Aeromonas_bestiarum_S24_bc24__testmultiplegenomes.RAST.CDS.2789 or Aeromonas_bestiarum_S24_bc24__testmultiplegenomes.RAST.CDS.3670 or Aeromonas_bestiarum_S24_bc24__testmultiplegenomes.RAST.CDS.3687) or (Aeromonas_bestiarum_S24_bc24__testmultiplegenomes.RAST.CDS.3670 or Aeromonas_bestiarum_S24_bc24__testmultiplegenomes.RAST.CDS.2789)

40. fumarate reversible transport via symport (FUMt2r)
   Fumarate [extracellular space] + proton [extracellular space] <=> Fumarate [cytosol] + proton [cytosol]
   Genes: (Aeromonas_bestiarum_S24_bc24__testmultiplegenomes.RAST.CDS.2463 or Aeromonas_bestiarum_S24_bc24__testmultiplegenomes.RAST.CDS.1845) or Aeromonas_bestiarum_S24_bc24__testmultiplegenomes.RAST.CDS.2617 or Aeromonas_bestiarum_S24_bc24__testmultiplegenomes.RAST.CDS.3590 or Aeromonas_bestiarum_S24_bc24__testmultiplegenomes.RAST.CDS.4329

41. Glucose-6-phosphate transport via phosphate antiport (G6Pt6_2)
   D-Glucose 6-phosphate [extracellular space] + 2 hydrogenphosphate [cytosol] => D-Glucose 6-phosphate [cytosol] + 2 hydrogenphosphate [extracellular space]
   Genes: Aeromonas_bestiarum_S24_bc24__testmultiplegenomes.RAST.CDS.3685

42. Galactitol transport via PEP:Pyr PTS (GALTpts)
   galactitol [extracellular space] + Phosphoenolpyruvate [cytosol] => Galactitol 1-phosphate [cytosol] + Pyruvate [cytosol]
   Genes: Aeromonas_bestiarum_S24_bc24__testmultiplegenomes.RAST.CDS.1955

43. D-galactose transport via ABC system (GALabc), EC 3.6.3.17
   ATP [cytosol] + D-Galactose [extracellular space] + Water [cytosol] => ADP [cytosol] + D-Galactose [cytosol] + proton [cytosol] + hydrogenphosphate [cytosol]
   Genes: Aeromonas_bestiarum_S24_bc24__testmultiplegenomes.RAST.CDS.846 or Aeromonas_bestiarum_S24_bc24__testmultiplegenomes.RAST.CDS.847 or Aeromonas_bestiarum_S24_bc24__testmultiplegenomes.RAST.CDS.848

44. D-glucosamine transport via PEP:Pyr PTS (GAMpts)
   D-Glucosamine [extracellular space] + Phosphoenolpyruvate [cytosol] => D-Glucosamine 6-phosphate [cytosol] + Pyruvate [cytosol]
   Genes: Aeromonas_bestiarum_S24_bc24__testmultiplegenomes.RAST.CDS.1955

45. Glycoaldehydye reversible transport (GCALDt)
   glycolaldehyde [extracellular space] <=> glycolaldehyde [cytosol]

46. D-glucose transport via PEP:Pyr PTS (GLCpts)
   D-glucose [extracellular space] + Phosphoenolpyruvate [cytosol] => D-Glucose 6-phosphate [cytosol] + Pyruvate [cytosol]
   Genes: Aeromonas_bestiarum_S24_bc24__testmultiplegenomes.RAST.CDS.1955 or Aeromonas_bestiarum_S24_bc24__testmultiplegenomes.RAST.CDS.3674 or Aeromonas_bestiarum_S24_bc24__testmultiplegenomes.RAST.CDS.1954 or Aeromonas_bestiarum_S24_bc24__testmultiplegenomes.RAST.CDS.3972 or Aeromonas_bestiarum_S24_bc24__testmultiplegenomes.RAST.CDS.524 or Aeromonas_bestiarum_S24_bc24__testmultiplegenomes.RAST.CDS.1956 or Aeromonas_bestiarum_S24_bc24__testmultiplegenomes.RAST.CDS.3972 or Aeromonas_bestiarum_S24_bc24__testmultiplegenomes.RAST.CDS.3674

47. L-glutamine transport via ABC system (GLNabc), EC 3.6.3.21
   ATP [cytosol] + L-glutamine [extracellular space] + Water [cytosol] => ADP [cytosol] + L-glutamine [cytosol] + proton [cytosol] + hydrogenphosphate [cytosol]
   Genes: Aeromonas_bestiarum_S24_bc24__testmultiplegenomes.RAST.CDS.2197 or (Aeromonas_bestiarum_S24_bc24__testmultiplegenomes.RAST.CDS.4426 or Aeromonas_bestiarum_S24_bc24__testmultiplegenomes.RAST.CDS.4427)

48. L-glutamate transport via proton symport, reversible (GLUt2r)
   L-glutamate [extracellular space] + proton [extracellular space] <=> L-glutamate [cytosol] + proton [cytosol]
   Genes: Aeromonas_bestiarum_S24_bc24__testmultiplegenomes.RAST.CDS.2996

49. Glycine betaine transport via ABC system (GLYBabc)
   ATP [cytosol] + glycine betaine [extracellular space] + Water [cytosol] => ADP [cytosol] + glycine betaine [cytosol] + proton [cytosol] + hydrogenphosphate [cytosol]
   Genes: Aeromonas_bestiarum_S24_bc24__testmultiplegenomes.RAST.CDS.1624 or Aeromonas_bestiarum_S24_bc24__testmultiplegenomes.RAST.CDS.1622 or Aeromonas_bestiarum_S24_bc24__testmultiplegenomes.RAST.CDS.1623

50. Glycine betaine transport via proton symport, reversible (GLYBt2r)
   glycine betaine [extracellular space] + proton [extracellular space] <=> glycine betaine [cytosol] + proton [cytosol]
   Genes: Aeromonas_bestiarum_S24_bc24__testmultiplegenomes.RAST.CDS.283

51. glycerol-3-phosphate transport in via proton symport irreversible (GLYC3Pti)
   Glycerol 3-phosphate [extracellular space] + proton [extracellular space] => Glycerol 3-phosphate [cytosol] + proton [cytosol]
   Genes: Aeromonas_bestiarum_S24_bc24__testmultiplegenomes.RAST.CDS.3404

52. Gly-Cys ABC transporter (GLYCYSabc)
   ATP [cytosol] + Gly-Cys [extracellular space] + Water [cytosol] => ADP [cytosol] + Gly-Cys [cytosol] + proton [cytosol] + hydrogenphosphate [cytosol]
   Genes: (Aeromonas_bestiarum_S24_bc24__testmultiplegenomes.RAST.CDS.2457 or Aeromonas_bestiarum_S24_bc24__testmultiplegenomes.RAST.CDS.2456) or Aeromonas_bestiarum_S24_bc24__testmultiplegenomes.RAST.CDS.2458

53. Glycerol Transport via Channel (GLYCt)
   Glycerol [cytosol] <=> Glycerol [extracellular space]
   Genes: Aeromonas_bestiarum_S24_bc24__testmultiplegenomes.RAST.CDS.3405

54. H2O Transport via Diffusion (H2Ot)
   Water [extracellular space] <=> Water [cytosol]
   Genes: Aeromonas_bestiarum_S24_bc24__testmultiplegenomes.RAST.CDS.3832

55. Hexadecanoate transport via proton symport (HDCAt2)
   proton [extracellular space] + Hexadecanoate (n-C16:0) [extracellular space] => proton [cytosol] + Hexadecanoate (n-C16:0) [cytosol]
   Genes: Aeromonas_bestiarum_S24_bc24__testmultiplegenomes.RAST.CDS.2990 or Aeromonas_bestiarum_S24_bc24__testmultiplegenomes.RAST.CDS.2991

56. Heme transport via ABC system (HEMEti), EC 3.6.3.41
   ATP [cytosol] + Water [cytosol] + Protoheme [extracellular space] => ADP [cytosol] + proton [cytosol] + Protoheme [cytosol] + hydrogenphosphate [cytosol]
   Genes: Aeromonas_bestiarum_S24_bc24__testmultiplegenomes.RAST.CDS.3714 or Aeromonas_bestiarum_S24_bc24__testmultiplegenomes.RAST.CDS.3713 or Aeromonas_bestiarum_S24_bc24__testmultiplegenomes.RAST.CDS.3715 or Aeromonas_bestiarum_S24_bc24__testmultiplegenomes.RAST.CDS.3712

57. Mercury (Hg+2) ABC transporter (HG2abc)
   ATP [cytosol] + Water [cytosol] + Hg2+ [cytosol] => ADP [cytosol] + proton [cytosol] + Hg2+ [extracellular space] + hydrogenphosphate [cytosol]
   Genes: Aeromonas_bestiarum_S24_bc24__testmultiplegenomes.RAST.CDS.756 or Aeromonas_bestiarum_S24_bc24__testmultiplegenomes.RAST.CDS.4567

58. L-histidine transport via ABC system (HISabc), EC 3.6.3.21
   ATP [cytosol] + Water [cytosol] + L-histidine [extracellular space] => ADP [cytosol] + proton [cytosol] + L-histidine [cytosol] + hydrogenphosphate [cytosol]
   Genes: Aeromonas_bestiarum_S24_bc24__testmultiplegenomes.RAST.CDS.2600 or Aeromonas_bestiarum_S24_bc24__testmultiplegenomes.RAST.CDS.3366 or Aeromonas_bestiarum_S24_bc24__testmultiplegenomes.RAST.CDS.3369

59. Hypoxanthine Transport (HYXNt)
   Hypoxanthine [extracellular space] <=> Hypoxanthine [cytosol]
   Genes: Aeromonas_bestiarum_S24_bc24__testmultiplegenomes.RAST.CDS.2960 or Aeromonas_bestiarum_S24_bc24__testmultiplegenomes.RAST.CDS.929

60. Indole transport via proton symport, reversible (INDOLEt2r)
   proton [extracellular space] + Indole [extracellular space] <=> proton [cytosol] + Indole [cytosol]

61. Potassium ABC transporter (Kabc), EC 3.6.3.10, 3.6.3.12
   ATP [cytosol] + Water [cytosol] + potassium [extracellular space] => ADP [cytosol] + proton [cytosol] + potassium [cytosol] + hydrogenphosphate [cytosol]
   Genes: Aeromonas_bestiarum_S24_bc24__testmultiplegenomes.RAST.CDS.596 or Aeromonas_bestiarum_S24_bc24__testmultiplegenomes.RAST.CDS.598 or Aeromonas_bestiarum_S24_bc24__testmultiplegenomes.RAST.CDS.595

62. potassium irreversible transport  via proton symport (Kt2)
   proton [extracellular space] + potassium [extracellular space] => proton [cytosol] + potassium [cytosol]
   Genes: Aeromonas_bestiarum_S24_bc24__testmultiplegenomes.RAST.CDS.449 or (Aeromonas_bestiarum_S24_bc24__testmultiplegenomes.RAST.CDS.3168 or Aeromonas_bestiarum_S24_bc24__testmultiplegenomes.RAST.CDS.3113) or (Aeromonas_bestiarum_S24_bc24__testmultiplegenomes.RAST.CDS.451 or Aeromonas_bestiarum_S24_bc24__testmultiplegenomes.RAST.CDS.450 or Aeromonas_bestiarum_S24_bc24__testmultiplegenomes.RAST.CDS.734)

63. L-leucine transport via ABC system (LEUabc)
   ATP [cytosol] + Water [cytosol] + L-leucine [extracellular space] => ADP [cytosol] + proton [cytosol] + L-leucine [cytosol] + hydrogenphosphate [cytosol]
   Genes: Aeromonas_bestiarum_S24_bc24__testmultiplegenomes.RAST.CDS.698 or Aeromonas_bestiarum_S24_bc24__testmultiplegenomes.RAST.CDS.696 or Aeromonas_bestiarum_S24_bc24__testmultiplegenomes.RAST.CDS.701 or Aeromonas_bestiarum_S24_bc24__testmultiplegenomes.RAST.CDS.700 or Aeromonas_bestiarum_S24_bc24__testmultiplegenomes.RAST.CDS.695

64. maltohexaose transport via ABC system (MALTHXabc)
   ATP [cytosol] + Water [cytosol] + Maltohexaose [extracellular space] => ADP [cytosol] + proton [cytosol] + Maltohexaose [cytosol] + hydrogenphosphate [cytosol]
   Genes: Aeromonas_bestiarum_S24_bc24__testmultiplegenomes.RAST.CDS.3974 or Aeromonas_bestiarum_S24_bc24__testmultiplegenomes.RAST.CDS.3384

65. Maltotriose transport via ABC system (MALTTRabc), EC 3.6.3
   ATP [cytosol] + Water [cytosol] + maltotriose [extracellular space] => ADP [cytosol] + proton [cytosol] + maltotriose [cytosol] + hydrogenphosphate [cytosol]
   Genes: Aeromonas_bestiarum_S24_bc24__testmultiplegenomes.RAST.CDS.3974 or Aeromonas_bestiarum_S24_bc24__testmultiplegenomes.RAST.CDS.3384

66. maltose transport via ABC system (MALTabc), EC 3.6.3.19
   ATP [cytosol] + Water [cytosol] + Maltose [extracellular space] => ADP [cytosol] + proton [cytosol] + Maltose [cytosol] + hydrogenphosphate [cytosol]
   Genes: Aeromonas_bestiarum_S24_bc24__testmultiplegenomes.RAST.CDS.3387 or Aeromonas_bestiarum_S24_bc24__testmultiplegenomes.RAST.CDS.952 or Aeromonas_bestiarum_S24_bc24__testmultiplegenomes.RAST.CDS.3974 or Aeromonas_bestiarum_S24_bc24__testmultiplegenomes.RAST.CDS.3386 or Aeromonas_bestiarum_S24_bc24__testmultiplegenomes.RAST.CDS.953 or Aeromonas_bestiarum_S24_bc24__testmultiplegenomes.RAST.CDS.3384 or Aeromonas_bestiarum_S24_bc24__testmultiplegenomes.RAST.CDS.3385

67. maltose transport via PEP:Pyr PTS (MALTpts)
   Maltose [extracellular space] + Phosphoenolpyruvate [cytosol] => Maltose 6-phosphate [cytosol] + Pyruvate [cytosol]
   Genes: Aeromonas_bestiarum_S24_bc24__testmultiplegenomes.RAST.CDS.3974 or Aeromonas_bestiarum_S24_bc24__testmultiplegenomes.RAST.CDS.1955 or Aeromonas_bestiarum_S24_bc24__testmultiplegenomes.RAST.CDS.3674 or Aeromonas_bestiarum_S24_bc24__testmultiplegenomes.RAST.CDS.3674

68. D-malate reversible transport via proton symport (MAL_Dt2r)
   proton [extracellular space] + D-Malate [extracellular space] <=> proton [cytosol] + D-Malate [cytosol]
   Genes: Aeromonas_bestiarum_S24_bc24__testmultiplegenomes.RAST.CDS.1845 or Aeromonas_bestiarum_S24_bc24__testmultiplegenomes.RAST.CDS.2463

69. L-malate reversible transport via proton symport (MALt2r)
   proton [extracellular space] + L-malate [extracellular space] <=> proton [cytosol] + L-malate [cytosol]
   Genes: Aeromonas_bestiarum_S24_bc24__testmultiplegenomes.RAST.CDS.3899 or Aeromonas_bestiarum_S24_bc24__testmultiplegenomes.RAST.CDS.3590 or Aeromonas_bestiarum_S24_bc24__testmultiplegenomes.RAST.CDS.4329

70. Mannose-6-phosphate transport via phosphate antiport (MAN6Pt6_2)
   D-Mannose 6-phosphate [extracellular space] + 2 hydrogenphosphate [cytosol] => D-Mannose 6-phosphate [cytosol] + 2 hydrogenphosphate [extracellular space]
   Genes: Aeromonas_bestiarum_S24_bc24__testmultiplegenomes.RAST.CDS.3685